Chloroalkane and chloroalkene degradation - Natronomonas pharaonis
KEGG pathway nph00625
Organism: Natronomonas pharaonis (Prokaryotes > Archaea > Methanobacteriota > Natronomonas)
Projected from a reference pathway through KEGG orthologs, so not all of it need apply to this organism.
Class: Metabolism > Xenobiotics biodegradation and metabolism

[Reactions]
* Chloroacetaldehyde => Chloroacetic acid. Chloroacetaldehyde + NAD+ + H2O <=> Chloroacetic acid + NADH + H+ (R05286, EC 1.2.1.3). Catalysed by aldehyde dehydrogenase (NAD+): aldH2 (NP_3020A).
* trans-3-Chloroallyl aldehyde => trans-3-Chloroacrylic acid. trans-3-Chloroallyl aldehyde + H2O <=> trans-3-Chloroacrylic acid + 2 H+ (R05237, EC 1.2.1.3). Catalysed by aldehyde dehydrogenase (NAD+): aldH2.
* cis-3-Chloroallyl aldehyde => cis-3-Chloroacrylic acid. cis-3-Chloroallyl aldehyde + H2O <=> cis-3-Chloroacrylic acid + 2 H+ (R05238, EC 1.2.1.3). Catalysed by aldehyde dehydrogenase (NAD+): aldH2.
